# Glycerolipid metabolism - Streptomyces gobiensis
KEGG pathway sgob00561
Organism: Streptomyces gobiensis (Prokaryotes > Bacteria > Actinomycetota > Streptomyces)
Derived from the reference map by orthology, which does not show that the pathway is active here.
Class: Metabolism > Lipid metabolism

## Reactions
1-Acyl-sn-glycerol 3-phosphate => Phosphatidate. Phosphatidate + CoA <=> 1-Acyl-sn-glycerol 3-phosphate + Acyl-CoA (R02241, EC 2.3.1.51). Catalysed by 1-acyl-sn-glycerol-3-phosphate acyltransferase: test1122_01000, test1122_01910, test1122_03685, test1122_26190.
sn-Glycerol 3-phosphate => Glycerol. sn-Glycerol 3-phosphate + H2O <=> Glycerol + Orthophosphate (R00841, EC 3.1.3.21). Catalysed by glycerol-1-phosphatase: test1122_02025.
Glycerol => sn-Glycerol 3-phosphate. ATP + Glycerol <=> ADP + sn-Glycerol 3-phosphate (R00847, EC 2.7.1.30). Catalysed by glycerol kinase: glpK (test1122_01385), glpK (test1122_06990), glpK (test1122_25660).
Glycerone => Glycerone phosphate. Phosphoenolpyruvate + Glycerone <=> Pyruvate + Glycerone phosphate (R01012, EC 2.7.1.121). Catalysed by phosphoenolpyruvate---glycerone phosphotransferase subunit DhaK: dhaK (test1122_23620), dhaK (test1122_25395); phosphoenolpyruvate---glycerone phosphotransferase subunit DhaL: dhaL (test1122_23615); phosphoenolpyruvate---glycerone phosphotransferase subunit DhaM: dhaM (test1122_23630).
D-Glyceraldehyde <=> D-Glycerate. D-Glyceraldehyde + NAD+ + H2O <=> D-Glycerate + NADH + H+ (R01752, EC 1.2.1.3). Catalysed by aldehyde dehydrogenase (NAD+): test1122_01680, test1122_04960, test1122_11200, test1122_17300.
D-Glycerate => 2-Phospho-D-glycerate. D-Glycerate + ATP <=> 2-Phospho-D-glycerate + ADP (R08572, EC 2.7.1.165). Catalysed by glycerate 2-kinase: test1122_23190.
